O-Antigen repeat unit biosynthesis - Streptomyces globisporus
KEGG pathway sgb00542
Organism: Streptomyces globisporus (Prokaryotes > Bacteria > Actinomycetota > Streptomyces)
Projected from a reference pathway through KEGG orthologs, so not all of it need apply to this organism.
Class: Metabolism > Glycan biosynthesis and metabolism

## Genes
WQO_24665: transferase [K02851; EC 2.7.8.33, 2.7.8.35]
